Adenosylcobalamin biosynthesis in Aneurinibacillus soli

Class: Cofactor biosynthesis. Proteins placed by automatic annotation (unreviewed entries).

Sub-pathway: cob(II)yrinate a,c-diamide from sirohydrochlorin (anaerobic route)
Step 6 of 10: cobalt-precorrin-5B (C(1))-methyltransferase (EC 2.1.1.195). Genes: cbiD (CB4_00360, A0A0U5AR14)
  Co-precorrin-5B + S-adenosyl-L-methionine = Co-precorrin-6A + S-adenosyl-L-homocysteine [RHEA:26285]
Step 10 of 10: cobyrinate a,c-diamide synthase (glutamine-hydrolyzing) (EC 6.3.5.11). Genes: cobB (CB4_00355, A0A0U5AR17)
  cob(II)yrinate + 2 L-glutamine + 2 ATP + 2 H2O = cob(II)yrinate a,c diamide + 2 L-glutamate + 2 ADP + 2 phosphate + 2 H(+) [RHEA:26289]

Sub-pathway: adenosylcobalamin from cob(II)yrinate a,c-diamide
Step 2 of 7: corrinoid adenosyltransferase (EC 2.5.1.17). Genes: yvqK (CB4_03864, A0A0U4WMY8)
  2 cob(II)alamin + reduced [electron-transfer flavoprotein] + 2 ATP = 2 adenosylcob(III)alamin + 2 triphosphate + oxidized [electron-transfer flavoprotein] + 3 H(+) [RHEA:28671]
  2 cob(II)yrinate a,c diamide + reduced [electron-transfer flavoprotein] + 2 ATP = 2 adenosylcob(III)yrinate a,c-diamide + 2 triphosphate + oxidized [electron-transfer flavoprotein] + 3 H(+) [RHEA:11528]
Step 5 of 7: adenosylcobinamide-phosphate guanylyltransferase (EC 2.7.7.62); adenosylcobinamide kinase (EC 2.7.1.156). Genes: cobP (CB4_00863, A0A0U5AXJ8)
  adenosylcob(III)inamide phosphate + GTP + H(+) = adenosylcob(III)inamide-GDP + diphosphate [RHEA:22712]
  adenosylcob(III)inamide + ATP = adenosylcob(III)inamide phosphate + ADP + H(+) [RHEA:15769]
  adenosylcob(III)inamide + GTP = adenosylcob(III)inamide phosphate + GDP + H(+) [RHEA:15765]
Step 7 of 7: adenosylcobinamide-GDP ribazoletransferase (EC 2.7.8.26). Genes: cobS (CB4_00864, A0A0U5ASC5)
  alpha-ribazole + adenosylcob(III)inamide-GDP = adenosylcob(III)alamin + GMP + H(+) [RHEA:16049]
  alpha-ribazole 5'-phosphate + adenosylcob(III)inamide-GDP = adenosylcob(III)alamin 5'-phosphate + GMP + H(+) [RHEA:23560]

Not placed at a step:
Member: threonine-phosphate decarboxylase (EC 4.1.1.81). Genes: cobD (CB4_00862, A0A0U5B0D0)
  O-phospho-L-threonine + H(+) = (R)-1-aminopropan-2-yl phosphate + CO2 [RHEA:11492]
Other members. Genes: cobH (CB4_00361, A0A0U4WBQ6), cobL (CB4_00359, A0A0U4WBQ9), cbiL (CB4_00358, A0A0U4WBR2), cobQ (CB4_00858, A0A0U4WD27), cobD (CB4_00868, A0A0U5ASD8), cbiM (CB4_01472, A0A0U5AYG3), cobK (CB4_00362, A0A0U5B5L6), cbiF (CB4_00357, A0A0U5B7U7), cbiH (CB4_00364, A0A0U5BDR8), cbiN (CB4_01473, A0A0U5C5V8)
